(R)-pantothenate biosynthesis in Phocaeicola dorei CL02T12C06

Class: Cofactor biosynthesis. Proteins placed by automatic annotation (unreviewed entries).

Sub-pathway: (R)-pantoate from 3-methyl-2-oxobutanoate
Step 1 of 2: 3-methyl-2-oxobutanoate hydroxymethyltransferase (EC 2.1.2.11). Genes: panB (HMPREF1064_00445, I8WPI4)
  (6R)-5,10-methylene-5,6,7,8-tetrahydrofolate + 3-methyl-2-oxobutanoate + H2O = 2-dehydropantoate + (6S)-5,6,7,8-tetrahydrofolate [RHEA:11824]
Step 2 of 2: 2-dehydropantoate 2-reductase (EC 1.1.1.169). Genes: HMPREF1064_01535 (I9R1N5)
  (R)-pantoate + NADP(+) = 2-dehydropantoate + NADPH + H(+) [RHEA:16233]

Sub-pathway: beta-alanine from L-aspartate
Step 1 of 1: aspartate 1-decarboxylase (EC 4.1.1.11). Genes: panD (HMPREF1064_00342, I9G0B1)
  L-aspartate + H(+) = beta-alanine + CO2 [RHEA:19497]

Sub-pathway: (R)-pantothenate from (R)-pantoate and beta-alanine
Step 1 of 1: pantoate--beta-alanine ligase (AMP-forming) (EC 6.3.2.1). Genes: panC (HMPREF1064_00343, I8WM40)
  (R)-pantoate + beta-alanine + ATP = (R)-pantothenate + AMP + diphosphate + H(+) [RHEA:10912]
